Pathway: RNA degradation - Lysinibacillus pakistanensis
KEGG pathway lpak03018
Organism: Lysinibacillus pakistanensis (Prokaryotes > Bacteria > Bacilli > Lysinibacillus)
The steps and any description are KEGG's general ones. This genome's genes are matched to them by orthology.
Class: Genetic Information Processing > Folding, sorting and degradation

Genes:
  GDS87_19785: phosphopyruvate hydratase [K01689; EC 4.2.1.11]
  pnp (GDS87_05595): polyribonucleotide nucleotidyltransferase [K00962; EC 2.7.7.8]
  rnr (GDS87_19725): ribonuclease R [K12573; EC 3.1.13.1]
  GDS87_21880: DEAD/DEAH box helicase [K05592; EC 5.6.2.7]
  GDS87_07360: RecQ family ATP-dependent DNA helicase [K03654; EC 5.6.2.4]
  recQ (GDS87_12255): DNA helicase RecQ [K03654; EC 5.6.2.4]
  rho (GDS87_02815): transcription termination factor Rho [K03628]
  rny (GDS87_05730): ribonuclease Y [K18682; EC 3.1.-.-]
  GDS87_04385: RNase J family beta-CASP ribonuclease [K12574; EC 3.1.-.-]
  GDS87_05650: RNase J family beta-CASP ribonuclease [K12574; EC 3.1.-.-]
  GDS87_21025: RNase J family beta-CASP ribonuclease [K12574; EC 3.1.-.-]
  pfkA (GDS87_17975): 6-phosphofructokinase [K00850; EC 2.7.1.11]
  dnaK (GDS87_16250): molecular chaperone DnaK [K04043]
  groL (GDS87_21685): chaperonin GroEL [K04077; EC 5.6.1.7]
  hfq (GDS87_05875): RNA chaperone Hfq [K03666]
  GDS87_04115: RNA degradosome polyphosphate kinase [K00937; EC 2.7.4.1]
